Organism: Thermogemmatispora tikiterensis. Proteins placed by automatic annotation (unreviewed entries).

Sub-pathway: N(2)-acetyl-L-ornithine from L-glutamate
Step 1 of 4: amino-acid N-acetyltransferase (EC 2.3.1.1); glutamate N-acetyltransferase (EC 2.3.1.35). Genes: argJ (A4R35_07085, A0A328VJK6)
  L-glutamate + acetyl-CoA = N-acetyl-L-glutamate + CoA + H(+) [RHEA:24292]
  N(2)-acetyl-L-ornithine + L-glutamate = N-acetyl-L-glutamate + L-ornithine [RHEA:15349]
Step 2 of 4: acetylglutamate kinase (EC 2.7.2.8). Genes: argB (A4R35_03260, A0A328VA80)
  N-acetyl-L-glutamate + ATP = N-acetyl-L-glutamyl 5-phosphate + ADP [RHEA:14629]
Step 3 of 4: N-acetyl-gamma-glutamyl-phosphate reductase (EC 1.2.1.38). Genes: argC (A4R35_03255, A0A328VA43)
  N-acetyl-L-glutamate 5-semialdehyde + phosphate + NADP(+) = N-acetyl-L-glutamyl 5-phosphate + NADPH + H(+) [RHEA:21588]
Step 4 of 4: acetylornithine transaminase (EC 2.6.1.11). Genes: argD (A4R35_07090, A0A328VM97)
  N(2)-acetyl-L-ornithine + 2-oxoglutarate = N-acetyl-L-glutamate 5-semialdehyde + L-glutamate [RHEA:18049]

Sub-pathway: carbamoyl phosphate from bicarbonate
Step 1 of 1: carbamoyl-phosphate synthase (glutamine-hydrolyzing) (EC 6.3.5.5). Genes: carA (A4R35_11860, A0A328VKB2)
  hydrogencarbonate + L-glutamine + 2 ATP + H2O = carbamoyl phosphate + L-glutamate + 2 ADP + phosphate + 2 H(+) [RHEA:18633]
  L-glutamine + H2O = L-glutamate + NH4(+) [RHEA:15889]

Sub-pathway: L-arginine from L-ornithine and carbamoyl phosphate
Step 2 of 3: argininosuccinate synthase (EC 6.3.4.5). Genes: argG (A4R35_11290, A0A328VGM5)
  L-citrulline + L-aspartate + ATP = 2-(N(omega)-L-arginino)succinate + AMP + diphosphate + H(+) [RHEA:10932]
Step 3 of 3: argininosuccinate lyase (EC 4.3.2.1). Genes: argH (A4R35_11285, A0A328VEC2)
  2-(N(omega)-L-arginino)succinate = fumarate + L-arginine [RHEA:24020]

Not placed at a step:
Other members. Genes: A4R35_11280 (A0A328VEZ1)

Pathway: L-arginine biosynthesis (amino-acid biosynthesis) in Thermogemmatispora tikiterensis.
